Quinolate metabolism in Crassostrea virginica

Class: Secondary metabolite metabolism. Proteins placed by automatic annotation (unreviewed entries).

Member: aminocarboxymuconate-semialdehyde decarboxylase (EC 4.1.1.45). Genes: LOC111125691 (A0A8B8DBJ3)
  (2Z,4Z)-2-amino-3-carboxymuconate 6-semialdehyde + H(+) = 2-aminomuconate 6-semialdehyde + CO2 [RHEA:16557]
